A KEGG organism pathway
Organism: Apostichopus japonicus (Japanese sea cucumber) (Eukaryotes > Animals > other Deuterostomes > Echinoderms)
Genes are placed on KEGG's reference pathway by orthology. The organism may not use every step.
Only part of this genome's gene assignments is listed here.

## Interactions and regulation (reference wiring, genes placed by orthology)
- 139959583 [HGS] binds 139973496 [TSG101]/139982068 [TSG101].
- 139980553 [RAN] binds 139971711 [XPO1].
- 139963433 [CDK9] phosphorylates 139967475 [WHSC2]/139964341 [COBRA1]/139965624 [TH1L] and 139981498 [SUPT4H1]/139982572 [SUPT5H].

## Genes
- 139978424: furin-like protease kpc-1 isoform X1 [K01349; EC 3.4.21.75]
- 139963433: cyclin-dependent kinase 9-like isoform X1 [K02211; EC 2.7.11.22, 2.7.11.23]
- 139980161: CREB-binding protein-like isoform X1 [K04498; EC 2.3.1.48]
- 139958674: histone acetyltransferase KAT2A-like isoform X1 [K06062; EC 2.3.1.48]
- 139980553: GTP-binding nuclear protein Ran-like [K07936]
- 139964196: uncharacterized protein isoform X1 [K09578; EC 5.2.1.8]
- 139980609: SWI/SNF-related matrix-associated actin-dependent regulator of chromatin subfamily B member 1 [K11648]
- 139959583: hepatocyte growth factor-regulated tyrosine kinase substrate [K12182]
- 139973496: tumor susceptibility gene 101 protein-like [K12183]
- 139982068: uncharacterized protein isoform X1 [K12183]
- 139965726: charged multivesicular body protein 4b-like [K12194]
- 139959803: charged multivesicular body protein 6-A-like isoform X1 [K12195]
- 139966865: programmed cell death 6-interacting protein-like [K12200]
- 139971711: exportin-1 [K14290]
- 139973913: nuclear pore complex protein Nup153 [K14296]
- 139981498: transcription elongation factor SPT4 [K15171]
- 139982572: transcription elongation factor SPT5 [K15172]
- 139967475: negative elongation factor A [K15179]
- 139964341: negative elongation factor B [K15180]
- 139965624: negative elongation factor C/D [K15181]
- 139978985: RNA polymerase II elongation factor ELL [K15183]
- 139978266: YEATS domain-containing protein 1/3 [K15187]
- 139965347: transportin-3 [K15436]
- 139961830: protein bicaudal D [K18739]
- 139961639: deoxynucleoside triphosphate triphosphohydrolase SAMHD1 [K22544; EC 3.1.5.-]
- 139978162: serine incorporator 5 [K25655]

The pathway described above: Viral life cycle - HIV-1 - Apostichopus japonicus (Japanese sea cucumber)
KEGG pathway ajj03250
Class: Genetic Information Processing > Information processing in viruses
